A KEGG organism pathway
Organism: Nonlabens ponticola (Prokaryotes > Bacteria > Bacteroidota > Nonlabens)
Genes are placed on KEGG's reference pathway by orthology. The organism may not use every step.
Only part of this genome's gene assignments is listed here.

## Reactions
alpha-Aminopropiononitrile => Alanine. alpha-Aminopropiononitrile + 2 H2O <=> Alanine + Ammonia (R03542, EC 3.5.5.1). Catalysed by nitrilase: EJ995_04850.
gamma-Amino-gamma-cyanobutanoate => Glutamate. gamma-Amino-gamma-cyanobutanoate + 2 H2O <=> Glutamate + Ammonia (R01887, EC 3.5.5.1). Catalysed by nitrilase: EJ995_04850.
L-Asparagine => L-Aspartate. L-Asparagine + H2O <=> L-Aspartate + Ammonia (R00485, EC 3.5.1.1). Catalysed by L-asparaginase: EJ995_03930.
3-Cyano-L-alanine => gamma-Glutamyl-beta-cyanoalanine. 3-Cyano-L-alanine + L-Glutamate <=> gamma-Glutamyl-beta-cyanoalanine + H2O (R03970, EC 2.3.2.2). Catalysed by gamma-glutamyltranspeptidase / glutathione hydrolase: ggt (EJ995_11910).
3-Aminopropiononitrile => gamma-Glutamyl-beta-aminopropiononitrile. 3-Aminopropiononitrile + L-Glutamate <=> gamma-Glutamyl-beta-aminopropiononitrile + H2O (R03971, EC 2.3.2.2). Catalysed by gamma-glutamyltranspeptidase / glutathione hydrolase: ggt.
Glycine <=> L-Serine. 5,10-Methylenetetrahydrofolate + Glycine + H2O <=> Tetrahydrofolate + L-Serine (R00945, EC 2.1.2.1). Catalysed by glycine hydroxymethyltransferase: EJ995_11015.

The pathway described above: Cyanoamino acid metabolism - Nonlabens ponticola
KEGG pathway noj00460
Class: Metabolism > Metabolism of other amino acids
